Phytohormone action > signalling peptides > NCRP (non-cysteine-rich-peptide) category > CEP-peptide activity > CEP-peptide receptor (CEPR)
Eucalyptus grandis, MapMan bin assignment (PLAZA 5.0)

Identifier: 11.10.1.3.2
Parent bin: Phytohormone action > signalling peptides > NCRP (non-cysteine-rich-peptide) category > CEP-peptide activity

Genes assigned to this bin (2):
- LOC104449213 (receptor protein-tyrosine kinase CEPR1)
- LOC104449832 (receptor protein-tyrosine kinase CEPR2)
